IMP biosynthesis via salvage pathway in Mycobacterium marinum M

Class: Purine metabolism. Proteins placed by automatic annotation (unreviewed entries).

Sub-pathway: IMP from hypoxanthine
Step 1 of 1: hypoxanthine phosphoribosyltransferase (EC 2.4.2.8). Genes: hpt (MMAR_5124, B2HJ65)
  IMP + diphosphate = hypoxanthine + 5-phospho-alpha-D-ribose 1-diphosphate [RHEA:17973]
  GMP + diphosphate = guanine + 5-phospho-alpha-D-ribose 1-diphosphate [RHEA:25424]
